Organism: Vreelandella sulfidaeris. Proteins placed by automatic annotation (unreviewed entries).

Member: glucuronate isomerase (EC 5.3.1.12). Genes: uxaC (DQ400_02905, A0A365TUC9)
  aldehydo-D-galacturonate = keto-D-tagaturonate [RHEA:27702]
  D-glucuronate = D-fructuronate [RHEA:13049]

Pathway: pentose and glucuronate interconversion (carbohydrate metabolism) in Vreelandella sulfidaeris.
